Organism: Pisum sativum
Source: MapMan bin assignment (PLAZA 5.0)

Genes assigned to this bin (4):
Psat0s106g0040, Psat2g145200, Psat6g135720, Psat7g124320

MapMan bin: Phytohormone action > abscisic acid > conjugation and degradation > abscisic acid hydroxylase
Identifier: 11.1.3.2
Parent bin: Phytohormone action > abscisic acid > conjugation and degradation
